Lipopolysaccharide biosynthesis in Photobacterium jeanii

Class: Bacterial outer membrane biogenesis. Proteins placed by automatic annotation (unreviewed entries).

Member: 3-deoxy-8-phosphooctulonate synthase (EC 2.5.1.55). Genes: kdsA (A3K86_07415, A0A178KQK1)
  D-arabinose 5-phosphate + phosphoenolpyruvate + H2O = 3-deoxy-alpha-D-manno-2-octulosonate-8-phosphate + phosphate [RHEA:14053]
Member: Kdo2-lipid IVA acyltransferase (EC 2.3.1.241). Genes: lpxL (A3K86_02265, A0A178KLY5)
  an alpha-Kdo-(2->4)-alpha-Kdo-(2->6)-lipid IVA + a fatty acyl-[ACP] = an alpha-Kdo-(2->4)-alpha-Kdo-(2->6)-(acyl)-lipid IVA + holo-[ACP] [RHEA:69396]
Member: acyl-Kdo2-lipid IVA acyltransferase (EC 2.3.1.243). Genes: lpxM (A3K86_08740, A0A178KIE6)
  an alpha-Kdo-(2->4)-alpha-Kdo-(2->6)-(acyl)-lipid IVA + a fatty acyl-[ACP] = an alpha-Kdo-(2->4)-alpha-Kdo-(2->6)-lipid A + holo-[ACP] [RHEA:69400]
